A KEGG organism pathway
Organism: Thermovirga lienii (Prokaryotes > Bacteria > Synergistota > Thermovirga)
Projected from a reference pathway through KEGG orthologs, so not all of it need apply to this organism.

## Genes
* Tlie_0073: flagellar hook-basal body complex subunit FliE [K02408]
* Tlie_0074: flagellar M-ring protein FliF [K02409]
* Tlie_0075: flagellar motor switch protein FliG [K02410]
* Tlie_0076: Flagellar assembly protein FliH/Type III secretion system HrpE [K02411]
* Tlie_0077: type III secretion system ATPase, FliI/YscN [K02412; EC 7.4.2.8]
* Tlie_0104: flagellar basal body-associated protein FliL [K02415]
* Tlie_0105: flagellar motor switch protein FliM [K02416]
* Tlie_0092: flagellar motor switch protein FliN [K02417]
* Tlie_0100: flagellar biosynthetic protein FliP [K02419]
* Tlie_0101: export protein FliQ family 3 [K02420]
* Tlie_0102: type III secretion system inner membrane R protein [K02421]
* Tlie_0081: flagellar biosynthesis protein FlhA [K02400]
* Tlie_0071: flagellar biosynthetic protein FlhB [K02401]
* Tlie_0111: flagella basal body P-ring formation protein FlgA [K02386]
* Tlie_0089: flagellar basal-body rod protein FlgB [K02387]
* Tlie_0090: flagellar basal-body rod protein FlgC [K02388]
* Tlie_0068: flagellar hook capping protein [K02389]
* Tlie_0069: flagellar hook-basal body protein [K02390]
* Tlie_0091: flagellar hook-basal body protein [K02391]
* Tlie_0135: flagellar basal-body rod protein FlgG [K02392]
* Tlie_0112: flagellar L-ring protein [K02393]
* Tlie_0113: flagellar P-ring protein [K02394]
* Tlie_0114: hypothetical protein [K02395]
* Tlie_0110: flagellar hook-associated protein FlgK [K02396]
* Tlie_0070: flagellar hook-associated protein 3 [K02397]
* Tlie_0130: flagellin domain protein [K02406]
* Tlie_0107: flagellar hook-associated 2 domain-containing protein [K02407]
* Tlie_0109: flagellar protein FliS [K02422]
* Tlie_0086: MotA/TolQ/ExbB proton channel [K02556]
* Tlie_0082: OmpA/MotB domain protein [K02557]
* Tlie_0122: putative RNA polymerase, sigma 70 family subunit [K03086]
* Tlie_0607: RNA polymerase, sigma 70 subunit, RpoD subfamily [K03086]
* Tlie_0282: RNA polymerase, sigma 54 subunit, RpoN/SigL [K03092]
* Tlie_0072: RNA polymerase, sigma 28 subunit, SigD/FliA/WhiG [K02405]

The pathway described above: Flagellar assembly - Thermovirga lienii
KEGG pathway tli02040
Class: Cellular Processes > Cell motility
